Organism: Ceratophyllum demersum
Source: MapMan bin assignment (PLAZA 5.0)

Genes assigned to this bin (3):
- CDE05G1375
- CDE09G0011
- CDE05G3387

MapMan bin: RNA processing > organelle machinery > RNA modification > C-to-U RNA editing > PPR-type RNA editing factor activities > RNA editing factor (DYW2)
Identifier: 16.11.3.3.4.18
Parent bin: RNA processing > organelle machinery > RNA modification > C-to-U RNA editing > PPR-type RNA editing factor activities
